D-glycero-D-manno-heptose 7-phosphate biosynthesis in Tenebrionibacter intestinalis

Class: Carbohydrate biosynthesis. Proteins placed by automatic annotation (unreviewed entries).

Sub-pathway: D-glycero-alpha-D-manno-heptose 7-phosphate and D-glycero-beta-D-manno-heptose 7-phosphate from sedoheptulose 7-phosphate
Step 1 of 1: D-sedoheptulose-7-phosphate isomerase (EC 5.3.1.28). Genes: lpcA (JJB97_04685, A0A8K0V5R2)
  2 D-sedoheptulose 7-phosphate = D-glycero-alpha-D-manno-heptose 7-phosphate + D-glycero-beta-D-manno-heptose 7-phosphate [RHEA:27489]
